Organism: Homo sapiens
Evidence: text mining, prediction, high-throughput screens or automatic expansion of pathway diagrams; not curated as such by hand

Text-mined or predicted regulation:
1. Transcription factors without a cited paper, each regulates transcription of [this gene product]: ATF1, ATF7, BHLHE40, BRF2, CLOCK, CREB3, CREB3L1, CREM, CTCFL, E2F6, FLI1, GFI1B, HSF1, KDM5B, KLF6, MAX, MYB, MYC, NEUROD1, NR2F2, NRF1, PBX2, PKNOX1, SETDB1, SOX6, STAT5B, USF1, ZBTB7A, ZKSCAN1 [ReMap, DoRothEA confidence D]; CEBPA, CTCF, E2F1, FOS, FOXA1, GATA2, GATA3, HNF4A, MITF, PRDM14, RUNX1, STAT1, TFAP2C [PAZAR, DoRothEA confidence D]; E2F4 [HOCOMOCO, PAZAR, DoRothEA confidence C]; EGR1, ZNF263 [PAZAR, ReMap, DoRothEA confidence B]; ELF1, IKZF1, NR2F1 [HOCOMOCO, ReMap, DoRothEA confidence C]; ESR1 [HOCOMOCO, JASPAR, PAZAR, DoRothEA confidence C]; ETS1 [ENCODE-proximal, PAZAR, DoRothEA confidence D]; SIX5 [ENCODE-proximal]

Target: ZFYVE28
Identifier: Q9HCC9
Protein name: Lateral signaling target protein 2 homolog